Organism: Pseudosulfitobacter pseudonitzschiae. Proteins placed by automatic annotation (unreviewed entries).

Sub-pathway: 2,5-dioxopentanoate from D-glucarate
Step 2 of 2: 5-dehydro-4-deoxyglucarate dehydratase (EC 4.2.1.41). Genes: SUH3_21945 (A0A073J000), SULPSESMR1_04918 (A0A221K6W7)
  5-dehydro-4-deoxy-D-glucarate + H(+) = 2,5-dioxopentanoate + CO2 + H2O [RHEA:24608]

Pathway: D-glucarate degradation (carbohydrate acid metabolism) in Pseudosulfitobacter pseudonitzschiae.
